Organism: Scaptodrosophila lebanonensis. Proteins placed by automatic annotation (unreviewed entries).

Member: glycogen(starch) synthase (EC 2.4.1.11). Genes: LOC115623397 (A0A6J2TDU2)
  [(1->4)-alpha-D-glucosyl](n) + UDP-alpha-D-glucose = [(1->4)-alpha-D-glucosyl](n+1) + UDP + H(+) [RHEA:18549]
Member: UTP--glucose-1-phosphate uridylyltransferase (EC 2.7.7.9). Genes: LOC115623269 (A0A6J2T963)
  alpha-D-glucose 1-phosphate + UTP + H(+) = UDP-alpha-D-glucose + diphosphate [RHEA:19889]

Pathway: glycogen biosynthesis (glycan biosynthesis) in Scaptodrosophila lebanonensis.
